Ectoine biosynthesis in Roseiarcus fermentans

Class: Amine and polyamine biosynthesis. Proteins placed by automatic annotation (unreviewed entries).

Sub-pathway: L-ectoine from L-aspartate 4-semialdehyde
Step 1 of 3: diaminobutyrate--2-oxoglutarate transaminase (EC 2.6.1.76). Genes: DFR50_12934 (A0A366EXM6)
  L-2,4-diaminobutanoate + 2-oxoglutarate = L-aspartate 4-semialdehyde + L-glutamate [RHEA:11160]
